Organism: Tritonibacter aquimaris. Proteins placed by automatic annotation (unreviewed entries).

Sub-pathway: glutaryl-CoA from L-lysine
Step 6 of 6: dihydrolipoyllysine-residue succinyltransferase (EC 2.3.1.61). Genes: odhB (GG681_06765, A0A844ASS3)
  N(6)-[(R)-dihydrolipoyl]-L-lysyl-[protein] + succinyl-CoA = N(6)-[(R)-S(8)-succinyldihydrolipoyl]-L-lysyl-[protein] + CoA [RHEA:15213]

Pathway: L-lysine degradation via saccharopine pathway (amino-acid degradation) in Tritonibacter aquimaris.
